A KEGG organism pathway
Organism: Pseudarthrobacter sulfonivorans (Prokaryotes > Bacteria > Actinomycetota > Pseudarthrobacter)
The steps and any description are KEGG's general ones. This genome's genes are matched to them by orthology.

[Genes]
AU252_01810: hypothetical protein [K03111]
AU252_10525: single-stranded DNA-binding protein [K03111]
AU252_19870: single-stranded DNA-binding protein [K03111]
AU252_10315: recombinase RecF [K03629]
AU252_21340: DNA repair protein RecO [K03584]
AU252_07390: recombination protein RecR [K06187]
AU252_03095: DNA recombination/repair protein RecA [K03553]
AU252_22140: DNA polymerase I [K02335; EC 2.7.7.7]
AU252_20805: Holliday junction ATP-dependent DNA helicase RuvA [K03550]
AU252_20810: ATP-dependent DNA helicase RuvB [K03551; EC 5.6.2.4]
AU252_20800: Holliday junction resolvase [K01159; EC 3.1.21.10]
AU252_19275: ATP-dependent DNA helicase RecG [K03655; EC 5.6.2.4]
AU252_02455: DNA polymerase III subunit alpha [K02337; EC 2.7.7.7]
AU252_10325: DNA polymerase III subunit beta [K02338; EC 2.7.7.7]
AU252_07385: AAA family ATPase [K02343; EC 2.7.7.7]
AU252_21250: DNA polymerase III subunit delta [K02340; EC 2.7.7.7]
AU252_06625: DNA polymerase III subunit delta' [K02341; EC 2.7.7.7]
AU252_17975: DNA polymerase III subunit epsilon [K02342; EC 2.7.7.7]
AU252_18895: exonuclease [K02342; EC 2.7.7.7]
AU252_21055: primosomal protein N' [K04066; EC 5.6.2.4]

Name of this pathway: Homologous recombination - Pseudarthrobacter sulfonivorans
KEGG pathway psul03440
Class: Genetic Information Processing > Replication and repair
